L-arabinose degradation via L-ribulose in Bifidobacterium pullorum subsp. gallinarum

Class: Carbohydrate degradation. Proteins placed by automatic annotation (unreviewed entries).

Sub-pathway: D-xylulose 5-phosphate from L-arabinose (bacterial route)
Step 1 of 3: L-arabinose isomerase (EC 5.3.1.4). Genes: araA (BIGA_0858, A0A087ARK8)
  beta-L-arabinopyranose = L-ribulose [RHEA:14821]
